7,8-dihydroneopterin triphosphate biosynthesis in Weissella muntiaci

Class: Cofactor biosynthesis. Proteins placed by automatic annotation (unreviewed entries).

Sub-pathway: 7,8-dihydroneopterin triphosphate from GTP
Step 1 of 1: GTP cyclohydrolase I (EC 3.5.4.16). Genes: folE (ESZ50_01040, A0A6C2CBV1)
  GTP + H2O = 7,8-dihydroneopterin 3'-triphosphate + formate + H(+) [RHEA:17473]
